KDO(2)-lipid A biosynthesis in Thiohalomonas denitrificans

Class: Glycolipid biosynthesis. Proteins placed by automatic annotation (unreviewed entries).

Sub-pathway: KDO(2)-lipid A from CMP-3-deoxy-D-manno-octulosonate and lipid IV(A)
Step 3 of 4: Kdo2-lipid IVA acyltransferase (EC 2.3.1.241). Genes: lpxL (SAMN03097708_00624, A0A1G5PR50)
  an alpha-Kdo-(2->4)-alpha-Kdo-(2->6)-lipid IVA + a fatty acyl-[ACP] = an alpha-Kdo-(2->4)-alpha-Kdo-(2->6)-(acyl)-lipid IVA + holo-[ACP] [RHEA:69396]

Not placed at a step:
Other members. Genes: acpP (SAMN03097708_01744, A0A1G5QBE7)
